MapMan bin: Amino acid metabolism > degradation > cysteine
Species: Hordeum vulgare
Database: MapMan bin assignment (PLAZA 5.0)
Identifier: 4.2.6
Parent bin: Amino acid metabolism > degradation
Child terms with annotated genes: Amino acid metabolism > degradation > cysteine > mercaptopyruvate sulfurtransferase (4); Amino acid metabolism > degradation > cysteine > sulfur dioxygenase (2); Amino acid metabolism > degradation > cysteine > cysteine desulfhydrase (1)

Amino acid metabolism > degradation > cysteine > mercaptopyruvate sulfurtransferase (4):
Horvu_MOREX_3H01G662800 Horvu_MOREX_5H01G070000 Horvu_MOREX_6H01G183900 Horvu_MOREX_6H01G184000

Amino acid metabolism > degradation > cysteine > sulfur dioxygenase (2):
- Horvu_MOREX_3H01G359500
- Horvu_MOREX_3H01G358800

Amino acid metabolism > degradation > cysteine > cysteine desulfhydrase (1):
Horvu_MOREX_3H01G263900
